# Butanoate metabolism - Aquimarina rhodophyticola
KEGG pathway arho00650
Organism: Aquimarina rhodophyticola (Prokaryotes > Bacteria > Bacteroidota > Aquimarina)
Derived from the reference map by orthology, which does not show that the pathway is active here.
Only part of this genome's gene assignments is listed here.
Class: Metabolism > Carbohydrate metabolism

Reactions
Pyruvate => (S)-2-Acetolactate. (S)-2-Acetolactate + CO2 <=> 2 Pyruvate (R00226, EC 2.2.1.6). Catalysed by acetolactate synthase I/III small subunit: ilvN (ACE939_02925).
(S)-3-Hydroxybutanoyl-CoA <=> Acetoacetyl-CoA. (S)-3-Hydroxybutanoyl-CoA + NAD+ <=> Acetoacetyl-CoA + NADH + H+ (R01975, EC 1.1.1.35). Catalysed by 3-hydroxyacyl-CoA dehydrogenase: ACE939_07825.
